Trehalose biosynthesis in Cellulomonas xylanilytica

Class: Glycan biosynthesis. Proteins placed by automatic annotation (unreviewed entries).

Member: trehalose-phosphatase (EC 3.1.3.12). Genes: otsB (CXY01_38660, A0A510V9C3)
  alpha,alpha-trehalose 6-phosphate + H2O = alpha,alpha-trehalose + phosphate [RHEA:23420]
Other members. Genes: CXY01_03090 (A0A510UYV2)
